A KEGG organism pathway
Organism: Methylogaea oryzae (Prokaryotes > Bacteria > other Gammaproteobacteria > Methylogaea)
The steps and any description are KEGG's general ones. This genome's genes are matched to them by orthology.
Only part of this genome's gene assignments is listed here.

## Interactions and regulation (reference wiring, genes placed by orthology)
cheA-1/MoryE10_18820 [cheA]/MoryE10_21000 [cheA] activates cheY-1 group (cheY-1, cheY, MoryE10_17330 [cheY], MoryE10_18810 [cheY], MoryE10_21270 [cheY]), cheB-1 group (cheB-1, cheB2_2, cheB1_1, cheB1_2) and MoryE10_12560 [cheV]/MoryE10_24110 [cheV] by phosphorylation.
cheB-1 group activates and inhibits mcp group (mcp, cttP, mcpA, MoryE10_01440 [mcp], MoryE10_12100 [mcp], MoryE10_12140 [mcp], MoryE10_15540 [mcp], MoryE10_18850 [mcp], MoryE10_25560 [mcp], MoryE10_26560 [mcp]) and aer-2/aer/MoryE10_04980 [aer] by demethylation.
aer-2/aer/MoryE10_04980 [aer] activates the complex of cheW-1 group (cheW-1, cheW-2, cheW, MoryE10_20950 [cheW]) + cheA-1/MoryE10_18820 [cheA]/MoryE10_21000 [cheA].
mcp group activates the complex of cheW-1 group + cheA-1/MoryE10_18820 [cheA]/MoryE10_21000 [cheA].
cheY-1 group acts indirectly on the complex of fliN + fliM + fliG.
cheY-1 group dissociates from cheC.
cheC binds cheD group (cheD, cheD1_1, cheD1_2, cheD1_3).
cheD group activates mcp group and aer-2/aer/MoryE10_04980 [aer].
The complex of fliN + fliM + fliG acts indirectly on the complex of motC/motA/MoryE10_27230 [motA] + motB/MoryE10_27240 [motB]/MoryE10_34930 [motB].
cheR1 group (cheR1, cheR_1, cheR_2, MoryE10_12160 [cheR]) activates and inhibits mcp group and aer-2/aer/MoryE10_04980 [aer] by methylation.
cheZ inhibits cheY-1 group by dephosphorylation.
fliN inhibits cheY-1 group by dephosphorylation.

## Genes
MoryE10_12160: chemotaxis protein methyltransferase [K00575; EC 2.1.1.80]
cheR1 (MoryE10_12570): chemotaxis protein methyltransferase 1 [K00575; EC 2.1.1.80]
cheR_1 (MoryE10_14740): chemotaxis protein R [K00575; EC 2.1.1.80]
cheR_2 (MoryE10_18860): chemotaxis protein methyltransferase [K00575; EC 2.1.1.80]
fliG (MoryE10_08400): flagellar motor switch protein FliG [K02410]
fliM (MoryE10_21130): flagellar motor switch protein FliM [K02416]
fliN (MoryE10_21120): flagellar motor switch protein FliN [K02417]
motC (MoryE10_20980): flagellar motor protein [K02556]
MoryE10_27230: motility protein A [K02556]
motA (MoryE10_34940): flagellar motor protein MotA [K02556]
motB (MoryE10_20970): flagellar motor protein MotD [K02557]
MoryE10_27240: hypothetical protein [K02557]
MoryE10_34930: hypothetical protein [K02557]
MoryE10_01440: hypothetical protein [K03406]
MoryE10_12100: methyl-accepting chemotaxis protein [K03406]
MoryE10_12140: hypothetical protein [K03406]
MoryE10_15540: hypothetical protein [K03406]
mcp (MoryE10_15840): chemotaxis protein [K03406]
cttP (MoryE10_18800): trichloroethylene chemotactic transducer CttP [K03406]
mcpA (MoryE10_18830): chemotaxis protein [K03406]
MoryE10_18850: hypothetical protein [K03406]
MoryE10_25560: methyl-accepting chemotaxis protein [K03406]
MoryE10_26560: hypothetical protein [K03406]
cheA-1 (MoryE10_12130): chemotaxis protein CheA [K03407; EC 2.7.13.3]
MoryE10_18820: hypothetical protein [K03407; EC 2.7.13.3]
MoryE10_21000: chemotaxis protein CheA [K03407; EC 2.7.13.3]
cheW-1 (MoryE10_12150): chemotaxis protein CheW [K03408]
cheW-2 (MoryE10_18840): chemotaxis protein CheW [K03408]
cheW (MoryE10_20940): chemotaxis protein CheW [K03408]
MoryE10_20950: hypothetical protein [K03408]
cheC (MoryE10_04440): chemotaxis protein CheC [K03410]
cheD (MoryE10_12170): chemotaxis protein CheD [K03411; EC 3.5.1.44]
cheD1_1 (MoryE10_18870): chemotaxis protein CheD [K03411; EC 3.5.1.44]
cheD1_2 (MoryE10_29050): chemotaxis protein CheD [K03411; EC 3.5.1.44]
cheD1_3 (MoryE10_31760): chemotaxis protein CheD [K03411; EC 3.5.1.44]
cheB-1 (MoryE10_12180): chemotaxis response regulator protein-glutamate methylesterase [K03412; EC 3.1.1.61, 3.5.1.44]
cheB2_2 (MoryE10_14730): putative chemotaxis protein-glutamate methylesterase [K03412; EC 3.1.1.61, 3.5.1.44]
cheB1_1 (MoryE10_18880): chemotaxis response regulator protein-glutamate methylesterase 1 [K03412; EC 3.1.1.61, 3.5.1.44]
cheB1_2 (MoryE10_20990): chemotaxis response regulator protein-glutamate methylesterase of group 1 operon [K03412; EC 3.1.1.61, 3.5.1.44]
cheY-1 (MoryE10_12110): response regulator [K03413]
MoryE10_17330: hypothetical protein [K03413]
MoryE10_18810: transcriptional regulator [K03413]
cheY (MoryE10_21020): response regulator [K03413]
MoryE10_21270: response regulator [K03413]
cheZ (MoryE10_21010): chemotaxis protein CheZ [K03414]
MoryE10_12560: chemotaxis protein [K03415]
MoryE10_24110: chemotaxis protein CheW [K03415]
MoryE10_04980: methyl-accepting chemotaxis protein [K03776]
aer-2 (MoryE10_11650): aerotaxis receptor [K03776]
aer (MoryE10_29230): aerotaxis receptor Aer [K03776]

Name of this pathway: Bacterial chemotaxis - Methylogaea oryzae
KEGG pathway moz02030
Class: Cellular Processes > Cell motility
